L-arabinose degradation via L-ribulose in Paenactinomyces guangxiensis

Class: Carbohydrate degradation. Proteins placed by automatic annotation (unreviewed entries).

Sub-pathway: D-xylulose 5-phosphate from L-arabinose (bacterial route)
Step 1 of 3: L-arabinose isomerase (EC 5.3.1.4). Genes: araA (H1191_01755, A0A7W2A6Z6)
  beta-L-arabinopyranose = L-ribulose [RHEA:14821]
Step 2 of 3: ribulokinase (EC 2.7.1.16). Genes: araB (H1191_01735, A0A7W2A659)
  L-ribulose + ATP = L-ribulose 5-phosphate + ADP + H(+) [RHEA:22072]
  D-ribulose + ATP = D-ribulose 5-phosphate + ADP + H(+) [RHEA:17601]
